MapMan bin: Protein modification > phosphorylation > CAMK protein kinase superfamily > protein kinase (GRIK)
Species: Triticum dicoccoides
Database: MapMan bin assignment (PLAZA 5.0)
Identifier: 18.4.5.9
Parent bin: Protein modification > phosphorylation > CAMK protein kinase superfamily

Genes assigned to this bin (2):
- TRIDC1BG074120
- LOC119294812 (serine/threonine-protein kinase GRIK1-like)
